Polypeptide chain elongation in Cellulomonas shaoxiangyii

Class: Protein biosynthesis. Proteins placed by automatic annotation (unreviewed entries).

Other members. Genes: efp (E5225_08720, A0A4P7SM32)
